Path2Models BMID000000141766: Carbon fixation pathways in prokaryotes
Organism: Thermoanaerobacter brockii subsp. finnii (strain ATCC 43586 / DSM 3389 / AKO-1)
17 reactions and 33 genes.
The model assigns no subsystems; reactions are grouped by the KEGG pathway of their KEGG reaction, so a group may be only a fragment of its pathway. Arrows are two-way because the pipeline did not curate directions.

1. 2-oxoglutarate:ferredoxin oxidoreductase (decarboxylating), EC 1.2.7.3
   2 H(+) + CO(2) + 2 reduced ferredoxin + succinyl-CoA(5-) <-> CoA + 2 oxidized ferredoxin + 2-oxoglutarate  (intracellular)
   Genes: Thebr_0476 or Thebr_0477 or Thebr_0478 or Thebr_0479 or Thebr_1177 or Thebr_1178 or Thebr_1179 or Thebr_1180 or Thebr_0807 or Thebr_2034
   KEGG R01197

2. Isocitrate:NADP+ oxidoreductase (decarboxylating), EC 1.1.1.42
   CO(2) + 2-oxoglutarate + NADPH <-> NADP(+) + isocitrate(3-)  (intracellular)
   Genes: Thebr_1931
   KEGG R00267

3. isocitrate hydro-lyase (cis-aconitate-forming), EC 4.2.1.3
   H2O + cis-aconitate(3-) <-> isocitrate(3-)  (intracellular)
   Genes: Thebr_1866
   KEGG R01900

4. 5,10-methylenetetrahydrofolate:NADP+ oxidoreductase, EC 1.5.1.5
   (6R)-5,10-methylenetetrahydrofolate + NADP(+) <-> (6R)-5,10-methenyltetrahydrofolate + NADPH  (intracellular)
   Genes: Thebr_1125
   KEGG R01220

5. 5,10-Methenyltetrahydrofolate 5-hydrolase (decyclizing), EC 3.5.4.9, 6.3.4.3
   H2O + (6R)-5,10-methenyltetrahydrofolate <-> H(+) + 10-formyltetrahydrofolate(2-)  (intracellular)
   Genes: Thebr_1125
   KEGG R01655

6. Formate:tetrahydrofolate ligase (ADP-forming), EC 3.5.4.9, 6.3.4.3
   ATP + formate + (6S)-5,6,7,8-tetrahydrofolate <-> 10-formyltetrahydrofolate(2-) + ADP + phosphate  (intracellular)
   Genes: Thebr_0312 or Thebr_1749 or Thebr_1750
   KEGG R00943

7. carbon-monoxide,water:ferredoxin oxidoreductase, EC 1.2.7.4
   CO(2) + reduced ferredoxin <-> oxidized ferredoxin + H2O + carbon monoxide(1+)  (intracellular)
   Genes: Thebr_1699
   KEGG R07157

8. pyruvate:ferredoxin 2-oxidoreductase (CoA-acetylating), EC 1.2.7.-, 1.2.7.1
   H(+) + CO(2) + reduced ferredoxin + acetyl-CoA(4-) <-> CoA + oxidized ferredoxin + pyruvate  (intracellular)
   Genes: Thebr_0807 or Thebr_0812 or Thebr_0813 or Thebr_0815 or Thebr_2034 or Thebr_0298 or Thebr_1890
   KEGG R01196

9. ATP:pyruvate,phosphate phosphotransferase, EC 2.7.9.1
   pyruvate + ATP + phosphate <-> H(+) + diphosphate(3-) + AMP + phosphoenolpyruvate  (intracellular)
   Genes: Thebr_1386
   KEGG R00206

10. ATP:pyruvate,water phosphotransferase, EC 2.7.9.2
   H2O + pyruvate + ATP <-> 2 H(+) + AMP + phosphoenolpyruvate + phosphate  (intracellular)
   Genes: Thebr_0702
   KEGG R00199

11. Pyruvate:carbon-dioxide ligase (ADP-forming), EC 6.4.1.1
   pyruvate + ATP + bicarbonate <-> H(+) + oxaloacetate + ADP + phosphate  (intracellular)
   Genes: Thebr_0932 or Thebr_1173
   KEGG R00344

12. (S)-malate hydro-lyase (fumarate-forming), EC 4.2.1.2
   H2O + fumarate(2-) <-> (S)-malate  (intracellular)
   Genes: Thebr_2216 or Thebr_2217
   KEGG R01082

13. citrate hydro-lyase (cis-aconitate-forming), EC 4.2.1.3, 4.2.1.4
   H2O + cis-aconitate(3-) <-> citrate  (intracellular)
   Genes: Thebr_1866
   KEGG R01325

14. (R)-Methylmalonyl-CoA CoA-carbonylmutase, EC 5.4.99.2
   succinyl-CoA(5-) <-> (R)-methylmalonyl-CoA(5-)  (intracellular)
   Genes: Thebr_0927 or Thebr_0928
   KEGG R00833

15. Methylmalonyl-CoA epimerase, EC 5.1.99.1
   (R)-methylmalonyl-CoA(5-) <-> (S)-methylmalonyl-CoA(5-)  (intracellular)
   Genes: Thebr_0930
   KEGG R02765

16. acetyl-CoA:phosphate acetyltransferase, EC 2.3.1.8
   CoA + acetyl phosphate(2-) <-> acetyl-CoA(4-) + phosphate  (intracellular)
   Genes: Thebr_1325
   KEGG R00230

17. ATP:acetate phosphotransferase, EC 2.7.2.1, 2.7.2.15
   acetyl phosphate(2-) + ADP <-> acetate + ATP  (intracellular)
   Genes: Thebr_1324
   KEGG R00315

Genes: Thebr_0476, Thebr_0477, Thebr_0478, Thebr_0479, Thebr_1177, Thebr_1178, Thebr_1179, Thebr_1180, Thebr_0807, Thebr_2034, Thebr_2216, Thebr_2217, Thebr_1866, Thebr_0927, Thebr_0928, Thebr_0930, Thebr_1325, Thebr_1324, Thebr_1931, Thebr_1386, Thebr_1125, Thebr_0312, Thebr_1749, Thebr_1750, Thebr_1699, Thebr_0812, Thebr_0813, Thebr_0815, Thebr_0298, Thebr_1890, Thebr_0932, Thebr_1173, Thebr_0702